# DNA replication - Candidatus Kuenenia stuttgartensis
KEGG pathway kst03030
Organism: Candidatus Kuenenia stuttgartensis (Prokaryotes > Bacteria > Planctomycetota > Kuenenia)
The steps and any description are KEGG's general ones. This genome's genes are matched to them by orthology.
Only part of this genome's gene assignments is listed here.
Class: Genetic Information Processing > Replication and repair

Genes:
* lig (KSMBR1_2858): strongly similar to DNA ligase [K01972; EC 6.5.1.2]
* dnaB (KSMBR1_3030): strongly similar to replicative DNA helicase [K02314; EC 5.6.2.3]
* dnaG (KSMBR1_2384): hypothetical protein [K02316; EC 2.7.7.101]
* polA (KSMBR1_1995): stongly similair to DNA polymerase I [K02335; EC 2.7.7.7]
* dnaE_1 (KSMBR1_1537): hypothetical protein [K02337; EC 2.7.7.7]
* dnaN (KSMBR1_2150): hypothetical protein [K02338; EC 2.7.7.7]
* holA (KSMBR1_3949): hypothetical protein [K02340; EC 2.7.7.7]
* KSMBR1_2190: hypothetical protein [K02341; EC 2.7.7.7]
* KSMBR1_1600: strongly similar DNA polymerase epsilon subunit (3'-5' exonuclease) [K02342; EC 2.7.7.7]
* KSMBR1_2864: strongly similar DNA polymerase epsilon subunit (3'-5' exonuclease) [K02342; EC 2.7.7.7]
* dnaX (KSMBR1_0184): hypothetical protein [K02343; EC 2.7.7.7]
* ssb (KSMBR1_3027): single-strand DNA-binding protein [K03111]
* rnhA_1 (KSMBR1_0271): hypothetical protein [K03469; EC 3.1.26.4]
